Nucleotide Salvage Pathway in Oceanospirillum maris DSM 6286
Subsystem of EMBL GEMs Oceanospirillum maris DSM 6286, a genome-scale metabolic model of Oceanospirillum maris DSM 6286. It holds 82 reactions and 54 genes.
The model file names no subsystems; reactions are grouped by the subsystem or pathway that their identifiers have in BiGG, VMH, KEGG or MetaCyc, so a group may be only a fragment of its pathway.

1. Adenylate kinase, EC 2.7.4.3
   AMP + ATP <=> 2 ADP  (cytosol)
   Genes: WP_028304948.1

2. Adenylate cyclase, EC 4.6.1.1
   ATP => CAMP + Diphosphate  (cytosol)
   Genes: WP_028303209.1 or WP_084632037.1

3. 3',5'-cyclic-nucleotide phosphodiesterase, EC 3.1.4.53
   CAMP + H2O => AMP + H+  (cytosol)
   Genes: WP_028303189.1 or WP_051205790.1

4. ADPribose diphosphatase, EC 3.6.1.13
   ADPribose + H2O => AMP + 2 H+ + Alpha-D-Ribose 5-phosphate  (cytosol)
   Genes: WP_028303919.1

5. Ap4A synthetase, EC 2.7.7
   2 ATP + H+ => P1,P4-Bis(5'-adenosyl) tetraphosphate + Diphosphate  (cytosol)
   Genes: WP_028304688.1

6. Ap4A hydrolase, EC 3.6.1.41
   P1,P4-Bis(5'-adenosyl) tetraphosphate + H2O => 2 ADP + 2 H+  (cytosol)
   Genes: WP_028304867.1

7. ATP amine hydrolysis (spontaneous), EC 3.5.4.18
   ATP + H+ + H2O => ITP + Ammonium  (cytosol)
   Genes: none (spontaneous)

8. Adentylate kinase (ITP)
   AMP + ITP <=> ADP + IDP  (cytosol)

9. Nucleoside-triphosphatase (ITP), EC 3.6.1.5
   H2O + ITP => H+ + IDP + Phosphate  (cytosol)
   Genes: WP_028304538.1

10. Nucleoside triphosphate pyrophosphorylase (itp), EC 3.6.1.8
   H2O + ITP => H+ + IMP + Diphosphate  (cytosol)
   Genes: WP_028303597.1

11. 5'-nucleotidase (IMP), EC 3.1.3.5
   H2O + IMP => Inosine + Phosphate  (cytosol)
   Genes: WP_051206379.1

12. Insosine kinase, EC 2.7.1.73
   ATP + Inosine => ADP + H+ + IMP  (cytosol)

13. Cytosine deaminase, EC 3.5.4.1
   Cytosine + H+ + H2O => Ammonium + Uracil  (cytosol)
   Genes: WP_051206216.1

14. Dihydrouracil dehydrogenase (NAD), EC 1.3.1.1
   5,6-dihydrouracil + NAD+ <=> H+ + NADH + Uracil  (cytosol)

15. Uracil phosphoribosyltransferase, EC 2.4.2.9
   5-Phospho-alpha-D-ribose 1-diphosphate + Uracil => Diphosphate + UMP  (cytosol)
   Genes: WP_028302713.1 or WP_051206151.1

16. 5'-nucleotidase (UMP), EC 3.1.3.5
   H2O + UMP => Phosphate + Uridine  (cytosol)
   Genes: WP_051206379.1 or WP_084632083.1

17. Uridine kinase (GTP:Uridine), EC 2.7.1.48
   GTP + Uridine => GDP + H+ + UMP  (cytosol)

18. UMP kinase, EC 2.7.4.4
   ATP + UMP <=> ADP + UDP  (cytosol)
   Genes: WP_028303286.1 or WP_028304713.1

19. Cytidylate kinase (CMP), EC 2.7.4.25
   ATP + CMP <=> ADP + CDP  (cytosol)
   Genes: WP_028303286.1

20. Nucleoside-diphosphate kinase (ATP:CDP), EC 2.7.4.6
   ATP + CDP <=> ADP + CTP  (cytosol)
   Genes: WP_028304679.1

21. Nucleoside-triphosphatase (CTP), EC 3.6.1.5
   CTP + H2O => CDP + H+ + Phosphate  (cytosol)
   Genes: WP_028304538.1

22. Ribonucleoside-diphosphate reductase (CDP), EC 1.17.4.1
   CDP + Reduced thioredoxin => DCDP + H2O + Oxidized thioredoxin  (cytosol)
   Genes: WP_028305237.1 or WP_051206316.1 or (WP_028304177.1 and WP_036591034.1)

23. Cytidylate kinase (dCMP), EC 2.7.4.25
   ATP + DCMP <=> ADP + DCDP  (cytosol)
   Genes: WP_028303286.1

24. Nucleoside-diphosphate kinase (ATP:dCDP), EC 2.7.4.6
   ATP + DCDP <=> ADP + DCTP  (cytosol)
   Genes: WP_028304679.1

25. DCTP deaminase, EC 3.5.4.13
   DCTP + H+ + H2O => DUTP + Ammonium  (cytosol)
   Genes: WP_028302814.1

26. DUTP diphosphatase, EC 3.6.1.23
   DUTP + H2O => DUMP + H+ + Diphosphate  (cytosol)
   Genes: WP_028303008.1

27. 5'-nucleotidase (dUMP), EC 3.1.3.89
   DUMP + H2O => Deoxyuridine + Phosphate  (cytosol)
   Genes: WP_051206379.1 or WP_084632083.1

28. Deoxyuridine kinase (ATP:Deoxyuridine), EC 2.7.1.21
   ATP + Deoxyuridine => ADP + DUMP + H+  (cytosol)

29. Thymidylate synthase, EC 2.1.1.45
   DUMP + 5,10-Methylenetetrahydrofolate => 7,8-Dihydrofolate + DTMP  (cytosol)
   Genes: WP_028305062.1 or WP_028305285.1

30. DTMP kinase, EC 2.7.4.9
   ATP + DTMP <=> ADP + DTDP  (cytosol)
   Genes: WP_028302882.1

31. Nucleoside-diphosphate kinase (ATP:dTDP), EC 2.7.4.6
   ATP + DTDP <=> ADP + DTTP  (cytosol)
   Genes: WP_028304679.1

32. Nucleoside triphosphate pyrophosphorylase (dttp), EC 3.6.1.19
   DTTP + H2O => DTMP + H+ + Diphosphate  (cytosol)
   Genes: WP_084632046.1

33. 5'-nucleotidase (dTMP), EC 3.1.3.89
   DTMP + H2O => Phosphate + Thymidine  (cytosol)
   Genes: WP_051206379.1 or WP_084632083.1

34. Thymidine kinase (ATP:thymidine), EC 2.7.1.21
   ATP + Thymidine => ADP + DTMP + H+  (cytosol)

35. Uridylate kinase (dUMP), EC 2.7.4.9
   ATP + DUMP <=> ADP + DUDP  (cytosol)
   Genes: WP_028302882.1

36. Nucleoside-diphosphate kinase (ATP:dUDP), EC 2.7.4.6
   ATP + DUDP <=> ADP + DUTP  (cytosol)
   Genes: WP_028304679.1

37. Nucleoside triphosphate pyrophosphorylase (dctp), EC 3.6.1.65
   DCTP + H2O => DCMP + H+ + Diphosphate  (cytosol)
   Genes: WP_084632046.1

38. 5'-nucleotidase (dCMP), EC 3.1.3.89
   DCMP + H2O => Deoxycytidine + Phosphate  (cytosol)
   Genes: WP_051206379.1

39. Nucleoside triphosphate pyrophosphorylase (ctp), EC 3.6.1.8
   CTP + H2O => CMP + H+ + Diphosphate  (cytosol)
   Genes: WP_084632046.1

40. Ribonucleoside triphosphate reductase  CTP, EC 1.17.4.2
   CTP + Reduced thioredoxin => DCTP + H2O + Oxidized thioredoxin  (cytosol)
   Genes: WP_051206279.1

41. Diguanylate cyclase
   2 GTP => 2 Diphosphate + Cyclic diguanosine monophosphate  (cytosol)
   Genes: WP_028302848.1 or WP_028303005.1 or WP_028303331.1 or WP_028303752.1 or WP_028304318.1 or WP_028304851.1 or WP_028304911.1 or WP_028305255.1 or WP_051205759.1 or WP_051206163.1 or WP_051206235.1 or WP_051206270.1 or WP_051206335.1 or WP_084631988.1 or WP_084632052.1 or WP_084632195.1 or WP_084632264.1 or WP_084632317.1

42. GTP amine hydrolysis (spontaneous)
   GTP + H+ + H2O => Ammonium + XTP  (cytosol)
   Genes: none (spontaneous)

43. Nucleoside triphosphate pyrophosphorylase (xtp), EC 3.6.1.66
   H2O + XTP => H+ + Diphosphate + Xanthosine 5'-phosphate  (cytosol)
   Genes: WP_028303597.1

44. 5'-nucleotidase (XMP), EC 3.1.3.5
   H2O + Xanthosine 5'-phosphate => Phosphate + Xanthosine  (cytosol)
   Genes: WP_051206379.1

45. Purine-nucleoside phosphorylase (Xanthosine), EC 2.4.2.1
   Phosphate + Xanthosine <=> Alpha-D-Ribose 1-phosphate + Xanthine  (cytosol)

46. Purine-nucleoside phosphorylase (Guanosine), EC 2.4.2.15
   Guanosine + Phosphate <=> Guanine + Alpha-D-Ribose 1-phosphate  (cytosol)

47. Guanine phosphoribosyltransferase, EC 2.4.2.8
   Guanine + 5-Phospho-alpha-D-ribose 1-diphosphate => GMP + Diphosphate  (cytosol)
   Genes: WP_028303443.1

48. Guanylate kinase (GMP:ATP), EC 2.7.4.8
   ATP + GMP <=> ADP + GDP  (cytosol)
   Genes: WP_028303126.1

49. 5'-nucleotidase (GMP), EC 3.1.3.5
   GMP + H2O => Guanosine + Phosphate  (cytosol)
   Genes: WP_051206379.1

50. Xanthine phosphoribosyltransferase, EC 2.4.2.8
   5-Phospho-alpha-D-ribose 1-diphosphate + Xanthine => Diphosphate + Xanthosine 5'-phosphate  (cytosol)
   Genes: WP_084632249.1

51. Linear diguanylate phosphodiesterase
   H2O + 5-Phosphoguanylyl(3->5)guanosine => 2 GMP + H+  (cytosol)

52. Nucleoside-diphosphate kinase (ATP:GDP), EC 2.7.4.6
   ATP + GDP <=> ADP + GTP  (cytosol)
   Genes: WP_028304679.1

53. Nucleoside-diphosphate kinase (ATP:UDP), EC 2.7.4.6
   ATP + UDP <=> ADP + UTP  (cytosol)
   Genes: WP_028304679.1

54. Nucleoside triphosphate pyrophosphorylase (utp), EC 3.6.1.8
   H2O + UTP => H+ + Diphosphate + UMP  (cytosol)
   Genes: WP_084632046.1

55. Ribonucleoside triphosphate reductase  UTP, EC 1.17.4.2
   Reduced thioredoxin + UTP => DUTP + H2O + Oxidized thioredoxin  (cytosol)
   Genes: WP_051206279.1

56. Nicotinate-nucleotide adenylyltransferase, EC 2.7.7.18
   ATP + H+ + Nicotinate D-ribonucleotide <=> Deamino-NAD+ + Diphosphate  (cytosol)
   Genes: WP_051206421.1

57. 5'-nucleotidase (dIMP)
   DIMP + H2O => Deoxyinosine + Phosphate  (cytosol)
   Genes: WP_051206379.1

58. Purine-nucleoside phosphorylase (Deoxyinosine), EC 2.4.2.4
   Deoxyinosine + Phosphate <=> 2-Deoxy-D-ribose 1-phosphate + Hypoxanthine  (cytosol)

59. Purine-nucleoside phosphorylase (Deoxyadenosine), EC 2.4.2.1
   Deoxyadenosine + Phosphate <=> 2-Deoxy-D-ribose 1-phosphate + Adenine  (cytosol)

60. Adenine phosphoribosyltransferase, EC 2.4.2.8
   Adenine + 5-Phospho-alpha-D-ribose 1-diphosphate => AMP + Diphosphate  (cytosol)
   Genes: WP_084632249.1

61. Hypoxanthine phosphoribosyltransferase (Hypoxanthine), EC 2.4.2.8
   Hypoxanthine + 5-Phospho-alpha-D-ribose 1-diphosphate => IMP + Diphosphate  (cytosol)
   Genes: WP_028303443.1 or WP_084632249.1

62. 5'-nucleotidase (CMP), EC 3.1.3.91
   CMP + H2O => Cytidine + Phosphate  (cytosol)
   Genes: WP_051206379.1

63. ATP:cytidine 5'-phosphotransferase, EC 2.7.1.48
   ATP + Cytidine => ADP + CMP + H+  (cytosol)

64. 5'-nucleotidase (AMP), EC 3.1.3.5
   AMP + H2O => Adenosine + Phosphate  (cytosol)
   Genes: WP_051206379.1

65. Adenosine deaminase, EC 3.5.4.4
   Adenosine + H+ + H2O => Inosine + Ammonium  (cytosol)
   Genes: WP_051206019.1

66. Nucleoside-triphosphatase (GTP), EC 3.6.5.6
   GTP + H2O => GDP + H+ + Phosphate  (cytosol)
   Genes: WP_028304538.1

67. Nucleoside triphosphate pyrophosphorylase (gtp), EC 3.6.1.8
   GTP + H2O => GMP + H+ + Diphosphate  (cytosol)
   Genes: WP_028304919.1 or WP_084632046.1

68. Nucleoside triphosphate pyrophosphorylase (atp), EC 3.6.1.8
   ATP + H2O => AMP + H+ + Diphosphate  (cytosol)
   Genes: WP_084632046.1

69. Ribonucleoside-diphosphate reductase (ADP), EC 1.17.4.1
   ADP + Reduced thioredoxin => DADP + H2O + Oxidized thioredoxin  (cytosol)
   Genes: WP_028305237.1 or WP_051206316.1 or (WP_028304177.1 and WP_036591034.1)

70. Deoxyadenylate kinase, EC 2.7.4.3
   ATP + DAMP <=> ADP + DADP  (cytosol)
   Genes: WP_028304948.1 or WP_036591519.1

71. Nucleoside-diphosphate kinase (ATP:dADP), EC 2.7.4.6
   ATP + DADP <=> ADP + DATP  (cytosol)
   Genes: WP_028304679.1

72. Nucleoside triphosphate pyrophosphorylase (datp), EC 3.6.1.19
   DATP + H2O => DAMP + H+ + Diphosphate  (cytosol)
   Genes: WP_084632046.1

73. 5'-nucleotidase (dAMP), EC 3.1.3.89
   DAMP + H2O => Deoxyadenosine + Phosphate  (cytosol)
   Genes: WP_051206379.1

74. Deoxyadenosine deaminase, EC 3.5.4.4
   Deoxyadenosine + H+ + H2O => Deoxyinosine + Ammonium  (cytosol)
   Genes: WP_051206019.1

75. Ribonucleoside-diphosphate reductase (GDP), EC 1.17.4.1
   GDP + Reduced thioredoxin => DGDP + H2O + Oxidized thioredoxin  (cytosol)
   Genes: WP_028305237.1 or WP_051206316.1 or (WP_028304177.1 and WP_036591034.1)

76. Deoxyguanylate kinase (dGMP:ATP), EC 2.7.4.8
   ATP + DGMP <=> ADP + DGDP  (cytosol)
   Genes: WP_028303126.1

77. Nucleoside-diphosphate kinase (ATP:dGDP), EC 2.7.4.6
   ATP + DGDP <=> ADP + DGTP  (cytosol)
   Genes: WP_028304679.1

78. Nucleoside triphosphate pyrophosphorylase (dgtp), EC 3.6.1.19
   DGTP + H2O => DGMP + H+ + Diphosphate  (cytosol)
   Genes: WP_028304919.1 or WP_084632046.1

79. 5'-nucleotidase (dGMP), EC 3.1.3.89
   DGMP + H2O => Deoxyguanosine + Phosphate  (cytosol)
   Genes: WP_051206379.1

80. Ribonucleoside-diphosphate reductase (UDP), EC 1.17.4.1
   Reduced thioredoxin + UDP => DUDP + H2O + Oxidized thioredoxin  (cytosol)
   Genes: WP_028305237.1 or WP_051206316.1 or (WP_028304177.1 and WP_036591034.1)

81. Ribonucleoside triphosphate reductase  ATP, EC 1.17.4.2
   ATP + Reduced thioredoxin => DATP + H2O + Oxidized thioredoxin  (cytosol)
   Genes: WP_051206279.1

82. Ribonucleoside triphosphate reductase  GTP, EC 1.17.4.2
   GTP + Reduced thioredoxin => DGTP + H2O + Oxidized thioredoxin  (cytosol)
   Genes: WP_051206279.1

Genes: WP_051206019.1, WP_028304948.1, WP_028303209.1, WP_084632037.1, WP_028303919.1, WP_084632249.1, WP_028304867.1, WP_028304688.1, WP_051206216.1, WP_028303286.1, WP_036591519.1, WP_028302814.1, WP_028303126.1, WP_028302848.1, WP_028303005.1, WP_028303331.1, WP_028303752.1, WP_028304318.1, WP_028304851.1, WP_028304911.1, WP_028305255.1, WP_051205759.1, WP_051206163.1, WP_051206235.1, WP_051206270.1, WP_051206335.1, WP_084631988.1, WP_084632052.1, WP_084632195.1, WP_084632264.1, WP_084632317.1, WP_028302882.1, WP_028303008.1, WP_028303443.1, WP_028304679.1, WP_051206421.1, WP_051206379.1, WP_084632083.1, WP_028304538.1, WP_028304919.1, WP_084632046.1, WP_028303597.1, WP_028303189.1, WP_051205790.1, WP_028305237.1, WP_051206316.1, WP_028304177.1, WP_036591034.1, WP_051206279.1, WP_028305062.1, WP_028305285.1, WP_028304713.1, WP_028302713.1, WP_051206151.1